Pathway: Fanconi anemia pathway - Austrofundulus limnaeus (annual killifish)
KEGG pathway alim03460
Organism: Austrofundulus limnaeus (annual killifish) (Eukaryotes > Animals > Fishes > other Teleostei)
The steps and any description are KEGG's general ones. This genome's genes are matched to them by orthology.
Class: Genetic Information Processing > Replication and repair

The Fanconi anemia pathway is required for the efficient repair of damaged DNA, especially interstrand cross-links (ICLs). DNA ICL is directly recognized by FANCM and associated proteins, that recruit the FA core complex. The FA core complex monoubiquitinates FANCD2 and FANCI. The monoubiquitinated FANCD2/FANCI becomes an active form and interacts with a series of DNA repair proteins and facilitates downstream repair pathways. Fanconi anemia is caused by mutations in one of at least 13 FA genes and is characterized by congenital growth abnormalities, bone marrow failure and cancer predisposition.

Interactions and regulation (reference wiring, genes placed by orthology):
- The complex of atrip + atr phosphorylates fancm, fanca, fancg and fanci.
- fancm binds faap24 and cenps/cenpx.
- faap24 binds telo2.
- telo2 activates atr.
- atr phosphorylates brca1.
- The complex of usp1 + wdr48 inhibits fancl.
- The complex of fancm + fancg + fancl + faap100 + fanca + fancb + ube2t + cenps/cenpx + fancc + faap24 + hes1/hes4 + fance + fancf ubiquitinates fanci and fancd2.
- fancd2 activates brca2 and fan1.
- brca2 activates rad51.
- fan1 activates the complex of mlh1 + pms2.
- The complex of blm + rmi1 + rmi2 + top3a/top3b binds fancm and rpa1 group (rpa1, rpa2, rpa3, 106523505 [RFA1]).
- brip1 binds the complex of palb2 + brca2.
- brip1 activates the complex of mlh1 + pms2.
- The complex of palb2 + brca2 activates rad51c.

Genes:
- 106529776: DNA polymerase zeta catalytic subunit-like [K02350; EC 2.7.7.7]
- rev3l (106534151): DNA polymerase zeta catalytic subunit [K02350; EC 2.7.7.7]
- top3a (106520673): LOW QUALITY PROTEIN: DNA topoisomerase 3-alpha [K03165; EC 5.6.2.1]
- top3b (106531628): DNA topoisomerase 3-beta-1 [K03165; EC 5.6.2.1]
- polh (106513616): DNA polymerase eta [K03509; EC 2.7.7.7]
- 106528916: DNA polymerase iota-like [K03510; EC 2.7.7.7]
- polk (106532864): DNA polymerase kappa [K03511; EC 2.7.7.7]
- rev1 (106519845): DNA repair protein REV1 isoform X1 [K03515; EC 2.7.7.-]
- rad51 (106530970): DNA repair protein RAD51 homolog 1 [K04482]
- hes1 (106510988): transcription factor HES-1 [K06054]
- hes4 (106522663): transcription factor HES-4 [K06054]
- atr (106534303): serine/threonine-protein kinase ATR [K06640; EC 2.7.11.1]
- 106523505: replication protein A 70 kDa DNA-binding subunit-like isoform X1 [K07466]
- rpa1 (106533213): replication protein A 70 kDa DNA-binding subunit-like [K07466]
- mlh1 (106515583): DNA mismatch repair protein Mlh1 isoform X1 [K08734]
- brca2 (106521498): breast cancer type 2 susceptibility protein [K08775]
- mus81 (106526590): crossover junction endonuclease MUS81 isoform X1 [K08991; EC 3.1.22.-]
- 106532534: structure-specific endonuclease subunit SLX4-like [K10484]
- brca1 (106516970): breast cancer type 1 susceptibility protein [K10605; EC 2.3.2.27]
- fancl (106526808): E3 ubiquitin-protein ligase FANCL isoform X1 [K10606; EC 2.3.2.27]
- rpa2 (106526604): replication protein A 32 kDa subunit [K10739]
- rpa3 (106525112): replication protein A 14 kDa subunit [K10740]
- ercc4 (106535909): DNA repair endonuclease XPF [K10848; EC 3.1.-.-]
- ercc1 (106526463): DNA excision repair protein ERCC-1 [K10849]
- pms2 (106531819): mismatch repair endonuclease PMS2 [K10858]
- rad51c (106511258): DNA repair protein RAD51 homolog 3 [K10870]
- eme1 (106534511): crossover junction endonuclease EME1 isoform X1 [K10882; EC 3.1.22.-]
- fanca (106536501): Fanconi anemia group A protein [K10888]
- fancb (106524749): Fanconi anemia group B protein [K10889]
- fancc (106513720): Fanconi anemia group C protein [K10890]
- fancd2 (106517991): Fanconi anemia group D2 protein [K10891]
- fance (106525407): Fanconi anemia group E protein isoform X1 [K10892]
- fancf (106521135): Fanconi anemia group F protein [K10893]
- fancg (106521741): Fanconi anemia group G protein isoform X1 [K10894]
- fanci (106515619): Fanconi anemia group I protein isoform X1 [K10895]
- fancm (106522259): Fanconi anemia group M protein [K10896]
- palb2 (106522727): partner and localizer of BRCA2 [K10897]
- faap24 (106532943): Fanconi anemia-associated protein of 24 kDa [K10898]
- blm (106514344): Bloom syndrome protein isoform X1 [K10901; EC 5.6.2.4]
- atrip (106522846): LOW QUALITY PROTEIN: ATR-interacting protein [K10905]
- rmi1 (106526219): recQ-mediated genome instability protein 1 [K10990]
- faap100 (106528793): Fanconi anemia-associated protein of 100 kDa [K10993]
- telo2 (106517389): telomere length regulation protein TEL2 homolog [K11137]
- cenps (106516122): centromere protein S-like [K11511]
- usp1 (106521633): ubiquitin carboxyl-terminal hydrolase 1 [K11832; EC 3.4.19.12]
- ube2t (106524194): ubiquitin-conjugating enzyme E2 T [K13960; EC 2.3.2.23]
- slx1b (106511277): structure-specific endonuclease subunit slx1-like [K15078; EC 3.6.1.-]
- cenpx (106518672): centromere protein X [K15360]
- wdr48 (106517916): WD repeat-containing protein 48 [K15361]
- brip1 (106536121): Fanconi anemia group J protein [K15362; EC 5.6.2.3]
- fan1 (106526817): fanconi-associated nuclease 1 [K15363; EC 3.1.21.-, 3.1.4.1]
- rmi2 (106528592): recQ-mediated genome instability protein 2 [K15365]
- poln (106526422): DNA polymerase nu [K16618; EC 2.7.7.7]
